Polypeptide chain elongation in Deinococcus koreensis

Class: Protein biosynthesis. Proteins placed by automatic annotation (unreviewed entries).

Other members. Genes: efp (CVO96_08445, A0A2K3UY07)
